Pathway: Mannose type O-glycan biosynthesis - Anopheles funestus (African malaria mosquito)
KEGG pathway afun00515
Organism: Anopheles funestus (African malaria mosquito) (Eukaryotes > Animals > Insects > Diptera)
Derived from the reference map by orthology, which does not show that the pathway is active here.
Class: Metabolism > Glycan biosynthesis and metabolism

[Reactions]
  Dolichyl phosphate D-mannose + [Protein]-L-serine => (Man)1 (Ser/Thr)1. Dolichyl phosphate D-mannose + [Protein]-L-serine <=> Dolichyl phosphate + G13027 (R07620, EC 2.4.1.109). Catalysed by dolichyl-phosphate-mannose-protein mannosyltransferase: twisted (125760514), rt (125772429).
  (GalNAc)1 (GlcNAc)1 (Man)1 (Rib-ol)1 (P)2 (Ser/Thr)1 => (GalNAc)1 (GlcNAc)1 (Man)1 (Rib-ol)2 (P)3 (Ser/Thr)1. G13093 + CDP-ribitol <=> G13094 + CMP (R12295, EC 2.7.8.-). Catalysed by fukutin-related protein: 125761989.
  (GalNAc)1 (GlcNAc)1 (Man)1 (Rib-ol)2 (Xyl)1 (P)3 (Ser/Thr)1 => (GalNAc)1 (GlcA)1 (GlcNAc)1 (Man)1 (Rib-ol)2 (Xyl)1 (P)3 (Ser/Thr)1. G13095 + UDP-D-glucuronate <=> G13096 + UDP (R12296, EC 2.4.1.-). Catalysed by beta-1,4-glucuronyltransferase 1: 125769027.
